Organism: Desulfurivibrio alkaliphilus AHT 2. Proteins placed by automatic annotation (unreviewed entries).

Sub-pathway: 2-hydroxy-3-oxobutyl phosphate from D-ribulose 5-phosphate
Step 1 of 1: 3,4-dihydroxy-2-butanone-4-phosphate synthase (EC 4.1.99.12); GTP cyclohydrolase II (EC 3.5.4.25). Genes: ribBA (DaAHT2_1277, D6Z347)
  D-ribulose 5-phosphate = (2S)-2-hydroxy-3-oxobutyl phosphate + formate + H(+) [RHEA:18457]
  GTP + 4 H2O = 2,5-diamino-6-hydroxy-4-(5-phosphoribosylamino)-pyrimidine + formate + 2 phosphate + 3 H(+) [RHEA:23704]

Sub-pathway: 5-amino-6-(D-ribitylamino)uracil from GTP
Step 2 of 4: diaminohydroxyphosphoribosylaminopyrimidine deaminase (EC 3.5.4.26); 5-amino-6-(5-phosphoribosylamino)uracil reductase (EC 1.1.1.193). Genes: DaAHT2_1279 (D6Z349)
  2,5-diamino-6-hydroxy-4-(5-phosphoribosylamino)-pyrimidine + H2O + H(+) = 5-amino-6-(5-phospho-D-ribosylamino)uracil + NH4(+) [RHEA:21868]
  5-amino-6-(5-phospho-D-ribitylamino)uracil + NADP(+) = 5-amino-6-(5-phospho-D-ribosylamino)uracil + NADPH + H(+) [RHEA:17845]

Sub-pathway: riboflavin from 2-hydroxy-3-oxobutyl phosphate and 5-amino-6-(D-ribitylamino)uracil
Step 1 of 2: 6,7-dimethyl-8-ribityllumazine synthase (EC 2.5.1.78). Genes: ribH (DaAHT2_1276, D6Z346)
  (2S)-2-hydroxy-3-oxobutyl phosphate + 5-amino-6-(D-ribitylamino)uracil = 6,7-dimethyl-8-(1-D-ribityl)lumazine + phosphate + 2 H2O + H(+) [RHEA:26152]

Pathway: riboflavin biosynthesis (cofactor biosynthesis) in Desulfurivibrio alkaliphilus AHT 2.
